EMBL GEMs Caldanaerobius polysaccharolyticus DSM 13641: Valine, leucine and isoleucine degradation
Organism: Caldanaerobius polysaccharolyticus DSM 13641
3 reactions.
The model file names no subsystems; reactions are grouped by the subsystem or pathway that their identifiers have in BiGG, VMH, KEGG or MetaCyc, so a group may be only a fragment of its pathway.

- H2O + Trans-2-Methylbut-2-enoyl-CoA ⇌ (S)-3-Hydroxy-2-methylbutyryl-CoA in the cytosol. 2 Methylprop 2 enoyl CoA  2 Methylbut 2 enoyl CoA (EC 4.2.1.17), no gene assigned.
- NAD+ + (S)-3-Hydroxy-2-methylbutyryl-CoA ⇌ H+ + NADH + 2-Methyl-3-acetoacetyl-CoA in the cytosol. 3 hydroxyacyl CoA dehydrogenase  2 Methylacetoacetyl CoA (EC 1.1.1.35), no gene assigned.
- CoA + 2-Methyl-3-acetoacetyl-CoA → Acetyl-CoA + Propanoyl-CoA in the cytosol. 2-Methylacetyl-CoA thiolase (EC 2.3.1.9), no gene assigned.